ecModel (Yeast-Species-GEMs, ec_Kluyveromyces_marxianus_GEM): AGE-RAGE signaling pathway in diabetic complications
Organism: Kluyveromyces marxianus
16 reactions and 1 gene.

reaction | equation | compartment | EC | gene rule | PMID
PI 4,5-P2 phospholipase C (1-16:0, 2-16:1), cytoplasm (No1) | H2O + 1-phosphatidyl-1D-myo-inositol 4,5-bisphosphate (1-16:0, 2-16:1) + 3.2023e-07 prot_W0TJL8 -> H+ + diglyceride (1-16:0, 2-16:1) + 1D-myo-inositol 1,4,5-trisphosphate | cytoplasm | - | PLC1 [W0TJL8_KLUMD] | -
PI 4,5-P2 phospholipase C (1-16:1, 2-16:1), cytoplasm (No1) | H2O + 1-phosphatidyl-1D-myo-inositol 4,5-bisphosphate (1-16:1, 2-16:1) + 3.2023e-07 prot_W0TJL8 -> H+ + 1D-myo-inositol 1,4,5-trisphosphate + diglyceride (1-16:1, 2-16:1) | cytoplasm | - | PLC1 [W0TJL8_KLUMD] | -
PI 4,5-P2 phospholipase C (1-18:0, 2-16:1), cytoplasm (No1) | H2O + 1-phosphatidyl-1D-myo-inositol 4,5-bisphosphate (1-18:0, 2-16:1) + 3.2023e-07 prot_W0TJL8 -> H+ + 1D-myo-inositol 1,4,5-trisphosphate + diglyceride (1-18:0, 2-16:1) | cytoplasm | - | PLC1 [W0TJL8_KLUMD] | -
PI 4,5-P2 phospholipase C (1-18:1, 2-16:1), cytoplasm (No1) | H2O + 1-phosphatidyl-1D-myo-inositol 4,5-bisphosphate (1-18:1, 2-16:1) + 3.2023e-07 prot_W0TJL8 -> H+ + 1D-myo-inositol 1,4,5-trisphosphate + diglyceride (1-18:1, 2-16:1) | cytoplasm | - | PLC1 [W0TJL8_KLUMD] | -
PI 4,5-P2 phospholipase C (1-16:0, 2-18:1), cytoplasm (No1) | H2O + 1-phosphatidyl-1D-myo-inositol 4,5-bisphosphate (1-16:0, 2-18:1) + 3.2023e-07 prot_W0TJL8 -> H+ + 1D-myo-inositol 1,4,5-trisphosphate + diglyceride (1-16:0, 2-18:1) | cytoplasm | - | PLC1 [W0TJL8_KLUMD] | -
PI 4,5-P2 phospholipase C (1-16:1, 2-18:1), cytoplasm (No1) | H2O + 1-phosphatidyl-1D-myo-inositol 4,5-bisphosphate (1-16:1, 2-18:1) + 3.2023e-07 prot_W0TJL8 -> H+ + 1D-myo-inositol 1,4,5-trisphosphate + diglyceride (1-16:1, 2-18:1) | cytoplasm | - | PLC1 [W0TJL8_KLUMD] | -
PI 4,5-P2 phospholipase C (1-18:0, 2-18:1), cytoplasm (No1) | H2O + 1-phosphatidyl-1D-myo-inositol 4,5-bisphosphate (1-18:0, 2-18:1) + 3.2023e-07 prot_W0TJL8 -> H+ + 1D-myo-inositol 1,4,5-trisphosphate + diglyceride (1-18:0, 2-18:1) | cytoplasm | - | PLC1 [W0TJL8_KLUMD] | -
PI 4,5-P2 phospholipase C (1-18:1, 2-18:1), cytoplasm (No1) | H2O + 1-phosphatidyl-1D-myo-inositol 4,5-bisphosphate (1-18:1, 2-18:1) + 3.2023e-07 prot_W0TJL8 -> H+ + 1D-myo-inositol 1,4,5-trisphosphate + diglyceride (1-18:1, 2-18:1) | cytoplasm | - | PLC1 [W0TJL8_KLUMD] | -
PI 4,5-P2 phospholipase C (1-16:0, 2-16:1), nucleus (No1) | H2O [nucleus] + 1-phosphatidyl-1D-myo-inositol 4,5-bisphosphate (1-16:0, 2-16:1) [nucleus] + 3.2023e-07 prot_W0TJL8 [cytoplasm] -> 1D-myo-inositol 1,4,5-trisphosphate [nucleus] + H+ [nucleus] + diglyceride (1-16:0, 2-16:1) [nucleus] | several | - | PLC1 [W0TJL8_KLUMD] | -
PI 4,5-P2 phospholipase C (1-16:1, 2-16:1), nucleus (No1) | H2O [nucleus] + 1-phosphatidyl-1D-myo-inositol 4,5-bisphosphate (1-16:1, 2-16:1) [nucleus] + 3.2023e-07 prot_W0TJL8 [cytoplasm] -> 1D-myo-inositol 1,4,5-trisphosphate [nucleus] + H+ [nucleus] + diglyceride (1-16:1, 2-16:1) [nucleus] | several | - | PLC1 [W0TJL8_KLUMD] | -
PI 4,5-P2 phospholipase C (1-18:0, 2-16:1), nucleus (No1) | H2O [nucleus] + 1-phosphatidyl-1D-myo-inositol 4,5-bisphosphate (1-18:0, 2-16:1) [nucleus] + 3.2023e-07 prot_W0TJL8 [cytoplasm] -> 1D-myo-inositol 1,4,5-trisphosphate [nucleus] + H+ [nucleus] + diglyceride (1-18:0, 2-16:1) [nucleus] | several | - | PLC1 [W0TJL8_KLUMD] | -
PI 4,5-P2 phospholipase C (1-18:1, 2-16:1), nucleus (No1) | H2O [nucleus] + 1-phosphatidyl-1D-myo-inositol 4,5-bisphosphate (1-18:1, 2-16:1) [nucleus] + 3.2023e-07 prot_W0TJL8 [cytoplasm] -> 1D-myo-inositol 1,4,5-trisphosphate [nucleus] + H+ [nucleus] + diglyceride (1-18:1, 2-16:1) [nucleus] | several | - | PLC1 [W0TJL8_KLUMD] | -
PI 4,5-P2 phospholipase C (1-16:0, 2-18:1), nucleus (No1) | H2O [nucleus] + 1-phosphatidyl-1D-myo-inositol 4,5-bisphosphate (1-16:0, 2-18:1) [nucleus] + 3.2023e-07 prot_W0TJL8 [cytoplasm] -> 1D-myo-inositol 1,4,5-trisphosphate [nucleus] + H+ [nucleus] + diglyceride (1-16:0, 2-18:1) [nucleus] | several | - | PLC1 [W0TJL8_KLUMD] | -
PI 4,5-P2 phospholipase C (1-16:1, 2-18:1), nucleus (No1) | H2O [nucleus] + 1-phosphatidyl-1D-myo-inositol 4,5-bisphosphate (1-16:1, 2-18:1) [nucleus] + 3.2023e-07 prot_W0TJL8 [cytoplasm] -> 1D-myo-inositol 1,4,5-trisphosphate [nucleus] + H+ [nucleus] + diglyceride (1-16:1, 2-18:1) [nucleus] | several | - | PLC1 [W0TJL8_KLUMD] | -
PI 4,5-P2 phospholipase C (1-18:0, 2-18:1), nucleus (No1) | H2O [nucleus] + 1-phosphatidyl-1D-myo-inositol 4,5-bisphosphate (1-18:0, 2-18:1) [nucleus] + 3.2023e-07 prot_W0TJL8 [cytoplasm] -> 1D-myo-inositol 1,4,5-trisphosphate [nucleus] + H+ [nucleus] + diglyceride (1-18:0, 2-18:1) [nucleus] | several | - | PLC1 [W0TJL8_KLUMD] | -
PI 4,5-P2 phospholipase C (1-18:1, 2-18:1), nucleus (No1) | H2O [nucleus] + 1-phosphatidyl-1D-myo-inositol 4,5-bisphosphate (1-18:1, 2-18:1) [nucleus] + 3.2023e-07 prot_W0TJL8 [cytoplasm] -> 1D-myo-inositol 1,4,5-trisphosphate [nucleus] + H+ [nucleus] + diglyceride (1-18:1, 2-18:1) [nucleus] | several | - | PLC1 [W0TJL8_KLUMD] | -